One subsystem of EMBL GEMs Neptuniibacter caesariensis MED92, a genome-scale metabolic model of Neptuniibacter caesariensis MED92: 6 reactions and 3 genes.
The model file names no subsystems; reactions are grouped by the subsystem or pathway that their identifiers have in BiGG, VMH, KEGG or MetaCyc, so a group may be only a fragment of its pathway.

1. Mevalonate kinase  atp, EC 2.7.1.36
   ATP + R Mevalonate -> ADP + H+ + R 5 Phosphomevalonate  (cytosol)
   Genes: WP_007022493.1 or WP_007022494.1

2. Phosphomevalonate kinase, EC 2.7.4.2
   ATP + R 5 Phosphomevalonate -> ADP + R 5 Diphosphomevalonate  (cytosol)

3. Diphosphomevalonate decarboxylase, EC 4.1.1.33
   ATP + R 5 Diphosphomevalonate -> ADP + CO2 + Isopentenyl diphosphate + Phosphate  (cytosol)
   Genes: WP_007022495.1

4. Mevalonate kinase  ctp, EC 2.7.1.36
   CTP + R Mevalonate -> CDP + H+ + R 5 Phosphomevalonate  (cytosol)
   Genes: WP_007022493.1

5. Mevalonate kinase  gtp, EC 2.7.1.36
   GTP + R Mevalonate -> GDP + H+ + R 5 Phosphomevalonate  (cytosol)
   Genes: WP_007022493.1

6. Mevalonate kinase  utp, EC 2.7.1.36
   UTP + R Mevalonate -> H+ + UDP + R 5 Phosphomevalonate  (cytosol)
   Genes: WP_007022493.1

Subsystem: Sterol Biosynthesis